Ethanolamine degradation in Pontibacter diazotrophicus

Class: Amine and polyamine degradation. Proteins placed by automatic annotation (unreviewed entries).

Member: ethanolamine ammonia-lyase (EC 4.3.1.7). Genes: eutC (DXT99_01315, A0A3D8LIE4)
  ethanolamine = acetaldehyde + NH4(+) [RHEA:15313]
